(R,R)-butane-2,3-diol biosynthesis in Aspergillus bertholletiae

Class: Polyol metabolism. Proteins placed by automatic annotation (unreviewed entries).

Other members. Genes: BDV26DRAFT_231168 (A0A5N7B646)
